S-adenosyl-L-methionine biosynthesis in Thinocorus orbignyianus

Class: Amino-acid biosynthesis. Proteins placed by automatic annotation (unreviewed entries).

Sub-pathway: S-adenosyl-L-methionine from L-methionine
Step 1 of 1: methionine adenosyltransferase (EC 2.5.1.6). Genes: Mat1a_0 (THIORB_R13851, A0A7L1XDX6), Mat1a_1 (THIORB_R08251, A0A7L1XHJ1), Mat2a (THIORB_R06269, A0A7L1XNS4)
  L-methionine + ATP + H2O = S-adenosyl-L-methionine + phosphate + diphosphate [RHEA:21080]

Not placed at a step:
Other members. Genes: Mat2b (THIORB_R00874, A0A7L1XIK9)
